Carbohydrate-active enzymes of one genome, by CAZy family (JGI protein ids).
Glycoside Hydrolases (GH) in 194 proteins; GlycosylTransferases (GT) in 66 proteins; Polysaccharide Lyases (PL) in 10 proteins; Carbohydrate Esterases (CE) in 20 proteins; Auxiliary Activitys (AA) in 71 proteins; Carbohydrate-Binding Modules (CBM) in 49 proteins

GH1
  18210
  28843
GH2
  409461
  94774
  26432
GH3
  82220
  27174
  113700
  124333
  127564
  35876
  129410
  81135
GH5
  100064
  97727
  315698
  68306
  29650
  69872
  416247
  89516
  73457
  14400
  494147
  109934
  129742
  497395
GH7
  69505
  80168
GH7+CBM1
  13298
  34136
  191767
GH9
  87107
GH10
  31355
GH11
  21241
  371372
GH11+CBM1
  113976
GH12
  105096
  126344
  34479
GH13
  85323
  24871
  110826
  96809
  25176
GH13+CBM20
  33454
GH13+GH133
  500548
GH13+GT5
  34349
GH15
  124958
GH15+CBM20
  128120
GH16
  80240
  135002
  62784
  99344
  99583
  99606
  22002
  125253
  125909
  442713
  442754
  106436
  107948
  129632
  130259
  95036
  20386
  111789
  32285
  96482
  79904
  130453
GH17
  22271
  26602
GH18
  103846
  28208
  71179
  423032
  128456
  76216
  110000
  79600
  106161
GH18+CBM5
  27927
  124938
  88507
GH20
  124478
  255833
  130353
  111279
GH23
  109873
GH25
  464018
GH27
  114437
  18020
  72848
GH28
  28251
  117650
  70503
  105922
  36341
  131121
  121448
  77716
  121738
GH28+CBM1
  111946
GH30
  35124
  391460
GH31
  34844
  127611
  119342
  129600
  77440
  130090
GH35
  129018
  111673
GH37
  101146
  129041
GH38
  76805
GH43
  112485
  32438
  125564
  37470
  122802
GH43+CBM35
  29214
GH43+CBM91
  28963
GH45
  124737
  92552
GH47
  21070
  113935
  100752
  106125
  130887
  81984
GH51
  91823
  89793
GH53
  11816
GH55
  88425
  88619
GH63
  109099
GH71
  25136
  73558
  121739
  17021
GH72+CBM43
  106323
GH74+CBM1
  27622
  98770
GH78
  91777
GH79
  124700
  72486
  36115
  109384
  105434
  13785
  118852
GH85
  414896
GH88
  37809
GH89
  126142
  109974
GH92
  84821
  107404
  27821
  105233
GH115
  121944
GH125
  97503
GH128
  123894
  61167
  27227
  31856
  244900
  38229
GH131+CBM1
  31010
GH135
  65173
GH152
  115150
  511222
  507322
GH154
  83306
GH195
  94670
GHnc
  27123
  90672
  31058
  269698
GT1
  63617
  66027
  118133
  71965
  67175
  127048
GT2
  86783
  127457
  83199
  115911
  69639
  70242
  109344
  109955
  26297
  63339
  113032
GT3
  130937
GT4
  93050
  511862
  74633
  130174
GT8
  400519
  28840
  485099
  161082
  81910
  505228
GT15
  28966
  109265
GT17
  128199
GT20
  118571
  130683
  28099
GT21
  98839
GT22
  436762
  115718
  328021
GT24
  79728
GT25
  39319
GT31
  25863
GT32
  123951
GT33
  129769
GT35
  118880
GT39
  61162
  126730
  34805
GT48
  69856
  93000
GT49
  72241
GT50
  98243
GT57
  61325
  104788
GT58
  104764
GT59
  90271
GT66
  129923
GT69
  25756
  111075
GT76
  53679
GT90
  24985
GTnc
  35490
  73646
  94051
  96260
  26915
PL8
  62732
PL14
  28205
  105611
  166961
  71032
  105609
PL35
  98853
PL38
  102073
  21025
PL42
  129115
CE1
  121418
CE4
  101026
  109473
  113023
CE8
  76279
  30798
  487938
  123681
CE9
  104016
CE12
  100056
CE15
  124063
CE16
  18836
  129085
  74806
  73119
  31409
CEnc
  126281
  102784
  106726
AA1
  29483
  110266
  32068
  129839
  77659
AA2
  65970
  121662
  150531
  30372
  75606
  117668
  65951
  65973
  32509
  127931
AA3
  128050
  103537
  128561
  128108
  236503
  123211
  130794
  240805
  240599
  121514
  128071
  240841
  11265
  101123
  130349
  120749
  72751
  108516
  101126
  11167
  30130
  30220
  77456
AA5
  380490
  327975
  513029
  453167
  19348
  128606
AA6
  11626
  81089
  309021
  14295
AA8+AA3
  99876
AA8+CBM1
  328228
AA9
  20470
  35240
  118444
  72251
  37310
  112087
  112944
  64774
  125213
  227588
  79143
AA9+CBM1
  27670
  18264
  227560
  79150
AA12
  114317
  114316
AA14
  117567
  19047
  125488
CBM1
  30921
CBM1+CE16
  103464
CBM1+GH10
  85016
  126349
  25162
CBM1+GH3
  21055
CBM1+GH5
  33120
  84111
  102286
  86144
  110296
CBM1+GH6
  17701
CBM12
  125261
CBM13
  359806
  10262
  371589
  113984
  359798
  359855
  48125
CBM18+GH16
  105846
CBM21
  126448
  309327
CBM48
  126003
CBM48+GH13
  81191
CBM50
  111169
  128251
CBMnc
  116815

This is Phlebiopsis gigantea (Phlgi1).